N(7)-methylguanine-tRNA biosynthesis in Brachionus calyciflorus

Class: tRNA modification. Proteins placed by automatic annotation (unreviewed entries).

Member: tRNA (guanine(46)-N(7))-methyltransferase (EC 2.1.1.33). Genes: OXX778_LOCUS6745 (A0A813T4P6)
  guanosine(46) in tRNA + S-adenosyl-L-methionine = N(7)-methylguanosine(46) in tRNA + S-adenosyl-L-homocysteine [RHEA:42708]
Other members. Genes: OXX778_LOCUS15227 (A0A814F674)
